Organism: Dioscorea dumetorum
Source: MapMan bin assignment (PLAZA 5.0)

Genes assigned to this bin (4):
DDU214G0009, DDU274G0226, DDU565G0103, DDU775G0140

MapMan bin: Chromatin organisation > post-translational histone modification > histone lysine methylation > histone methylation reader activities > histone H3K36 methylation reader (EML)
Identifier: 12.3.3.9.2
Parent bin: Chromatin organisation > post-translational histone modification > histone lysine methylation > histone methylation reader activities
